A KEGG organism pathway
Organism: Pseudomonas lundensis (Prokaryotes > Bacteria > other Gammaproteobacteria > Pseudomonas)
Projected from a reference pathway through KEGG orthologs, so not all of it need apply to this organism.

Reaction sequence 1 (genes listed for only part of it):
1. Triacylglycerol => 1,2-Diacyl-sn-glycerol. Triacylglycerol + H2O <=> 1,2-Diacyl-sn-glycerol + Fatty acid (R02250, EC 3.1.1.3). Catalysed by triacylglycerol lipase: AA042_00245.
2. 1,2-Diacyl-sn-glycerol => 1-Acylglycerol. 1,2-Diacyl-sn-glycerol + H2O <=> 1-Acylglycerol + Fatty acid (R02687, EC 3.1.1.3). Catalysed by triacylglycerol lipase: AA042_00245.
3. 1-Acylglycerol => Glycerol. Reaction R01351. No gene is listed for this step.

Further reactions:
sn-Glycerol 3-phosphate => 1-Acyl-sn-glycerol 3-phosphate. sn-Glycerol 3-phosphate + Acyl-CoA <=> 1-Acyl-sn-glycerol 3-phosphate + CoA (R00851, EC 2.3.1.15). Catalysed by glycerol-3-phosphate O-acyltransferase: AA042_15715.
1-Acyl-sn-glycerol 3-phosphate => Phosphatidate. Phosphatidate + CoA <=> 1-Acyl-sn-glycerol 3-phosphate + Acyl-CoA (R02241, EC 2.3.1.51). Catalysed by 1-acyl-sn-glycerol-3-phosphate acyltransferase: AA042_10355, AA042_03340.
Glycerol => sn-Glycerol 3-phosphate. ATP + Glycerol <=> ADP + sn-Glycerol 3-phosphate (R00847, EC 2.7.1.30). Catalysed by glycerol kinase: AA042_04885.
Acyl phosphate + sn-Glycerol 3-phosphate => 1-Acyl-sn-glycerol 3-phosphate. Acyl phosphate + sn-Glycerol 3-phosphate <=> 1-Acyl-sn-glycerol 3-phosphate + Orthophosphate (R12241, EC 2.3.1.275). Catalysed by acyl phosphate:glycerol-3-phosphate acyltransferase: AA042_07810.
1,2-Diacyl-sn-glycerol => Phosphatidate. ATP + 1,2-Diacyl-sn-glycerol <=> ADP + Phosphatidate (R02240, EC 2.7.1.107). Catalysed by diacylglycerol kinase (ATP): AA042_04450.
D-Glycerate => 2-Phospho-D-glycerate. D-Glycerate + ATP <=> 2-Phospho-D-glycerate + ADP (R08572, EC 2.7.1.165). Catalysed by glycerate 2-kinase: AA042_20125.
Glycerol <=> D-Glyceraldehyde. Glycerol + NADP+ <=> D-Glyceraldehyde + NADPH + H+ (R01041, EC 1.1.1.2). Catalysed by alcohol dehydrogenase (NADP+): AA042_03425.
Acyl-[acyl-carrier protein] => Acyl phosphate. Acyl-[acyl-carrier protein] + Orthophosphate <=> Acyl phosphate + Acyl-carrier protein (R12240, EC 2.3.1.274). Catalysed by phosphate acyltransferase: AA042_03495.

This pathway is Glycerolipid metabolism - Pseudomonas lundensis.
KEGG pathway plq00561
Class: Metabolism > Lipid metabolism
